Organism: Sulfuriferula plumbiphila. Proteins placed by automatic annotation (unreviewed entries).

Member: tRNA (guanine(46)-N(7))-methyltransferase (EC 2.1.1.33). Genes: trmB (TPL01_05770, A0A512L4M9)
  guanosine(46) in tRNA + S-adenosyl-L-methionine = N(7)-methylguanosine(46) in tRNA + S-adenosyl-L-homocysteine [RHEA:42708]

Pathway: N(7)-methylguanine-tRNA biosynthesis (trna modification) in Sulfuriferula plumbiphila.
